UMP biosynthesis via salvage pathway in Deinococcus ficus

Class: Pyrimidine metabolism. Proteins placed by automatic annotation (unreviewed entries).

Sub-pathway: UMP from uracil
Step 1 of 1: uracil phosphoribosyltransferase (EC 2.4.2.9). Genes: upp (DFI_06570, A0A221SVQ7)
  UMP + diphosphate = 5-phospho-alpha-D-ribose 1-diphosphate + uracil [RHEA:13017]

Sub-pathway: UMP from uridine
Step 1 of 1: uridine/cytidine kinase (EC 2.7.1.48). Genes: udk (DFI_00095, A0A221SZ36)
  cytidine + ATP = CMP + ADP + H(+) [RHEA:24674]
  uridine + ATP = UMP + ADP + H(+) [RHEA:16825]
